Flp/Tad pili in Jiella pelagia HL-NP1

Genome GCF_026898155.1 (Alphaproteobacteria); 9 of 12 orthologous groups present.

- CpaA, Flp/Tad pilus assembly peptidase CpaA/TadV (COG4960): OH818_RS16415 (WP_268879625.1, 167 aa)
- CpaB, Flp/Tad pilus assembly protein CpaB/RcpC (COG3745): OH818_RS11970 (WP_268883172.1, 273 aa)
- CpaC, Flp/Tad pilus assembly secretin CpaC/RcpA (COG4964): OH818_RS11975 (WP_268883173.1, 523 aa), OH818_RS16405 (WP_268879623.1, 155 aa)
- CpaE, Flp/Tad pilus assembly ATPase CpaE/TadZ, contains N-terminal REC/TadZ_N domain (COG4963): OH818_RS11985 (WP_268883175.1, 420 aa)
- CpaF, Flp/Tad pilus assembly ATPase CpaF/TadA (COG4962): OH818_RS00510 (WP_268879288.1, 323 aa), OH818_RS28155 (WP_083591598.1, 350 aa)
- Flp, Flp/Tad pilus pilin protein Flp (COG3847): OH818_RS11910 (WP_268883162.1, 65 aa), OH818_RS16410 (WP_268879624.1, 57 aa)
- TadB, Flp/Tad pilus assembly platform protein TadB (COG4965): OH818_RS11995 (WP_268883176.1, 335 aa)
- TadD, Flp/Tad pilus assembly pilotin TadD, contains TPR repeats (COG5010): OH818_RS17525 (WP_268879800.1, 579 aa), OH818_RS26075 (WP_268881122.1, 272 aa)
- TadE, Flp/Tad pilus assembly protein TadE/TadG (TadG includes C-terminal von Willebrand factor A (vWFA) domain) (COG4961): OH818_RS15570 (WP_268879491.1, 148 aa), OH818_RS16380 (WP_268879619.1, 198 aa), OH818_RS20475 (WP_268880292.1, 552 aa)
Not found in this genome: RcpB (COG6008), TadC (COG2064), TadF (COG6007)
